Trehalose biosynthesis in Luteimonas marina

Class: Glycan biosynthesis. Proteins placed by automatic annotation (unreviewed entries).

Member: alpha,alpha-trehalose-phosphate synthase (UDP-forming) (EC 2.4.1.15). Genes: otsA (FQY83_04055, A0A5C5UCW1)
  D-glucose 6-phosphate + UDP-alpha-D-glucose = alpha,alpha-trehalose 6-phosphate + UDP + H(+) [RHEA:18889]
Member: trehalose-phosphatase (EC 3.1.3.12). Genes: otsB (FQY83_04065, A0A5C5UD72)
  alpha,alpha-trehalose 6-phosphate + H2O = alpha,alpha-trehalose + phosphate [RHEA:23420]
